glycerophosphodiester degradation

Organism: Sphagnum fallax
Source: SfallaxCyc enzyme list, placed on PMN pathways by enzyme name (computationally predicted pathway/genome database)

Steps:
1. an sn-glycerol 3-phosphate + H2O => an alcohol + sn-glycerol 3-phosphate + H+ (EC 3.1.4.46; GLYCPDIESTER-RXN)
   enzyme: glycerophosphoryl diester phosphodiesterase, encoded by Sphfalx05G112200, Sphfalx06G102600, Sphfalx01G137300, Sphfalx15G029600, Sphfalx07G108500, Sphfalx02G187500, Sphfalx11G104900
2. an electron-transfer quinone + sn-glycerol 3-phosphate [in] => an electron-transfer quinol + glycerone phosphate [in] (EC 1.1.5.3; RXN-15745; location: inner membrane (sensu Gram-negative Bacteria))
   no enzyme is linked to this step in the database

Genes (7): Sphfalx05G112200, Sphfalx06G102600, Sphfalx01G137300, Sphfalx15G029600, Sphfalx07G108500, Sphfalx02G187500, Sphfalx11G104900

Identifier: PWY-6952
Pathway class: Glycerol Degradation
Linked pathways: glycerone phosphate -> glycolysis I (from glucose 6-phosphate)
Evidence in the reference record: experimental

Summary (from the reference record of this pathway):
Escherichia coli K12 possesses two systems the salvage of glycerophosphoryl diesters, the Glp system and the Ugp system.

In the Glp system, the glpQ gene encodes a periplasmic glycerophosphoryl diester phosphodiesterase (periplasmic GDP) which hydrolyzes deacylated phospholipids to an alcohol and sn-glycerol 3-phosphate. The latter is then transported into the cell by the GlpT transporter. Periplasmic GDP is specific for the glycerophospho- moiety of the substrate, while the alcohol can be any one of several alcohols. This provides the cell with the capability of channeling a wide variety of glycerophosphodiesters into the glpQT-encoded dissimilatory system.

In the Ugp system the diesters are hydrolyzed during transport at the cytoplasmic side of the inner membrane to sn-glycerol 3-phosphate and an alcohol by a cytoplasmic GDP, an enzyme encoded by the ugpQ gene. The Ugp system is induced when the cells are starved for inorganic phospate, which is generates phosphate by the system [PMID 1851953].

In Escherichia coli sn-glycerol 3-phosphate can be further metabolized to glycerone phosphate by either of two membrane-bound enzymes, depending on the growth conditions. The presumed role of this process is the salvage of glycerol and glycerol phosphates generated by the breakdown of phospholipids and triacylglycerol. Under aerobic conditions, a homodimeric aerobic glycerol-3-P dehydrogenase (encoded by the glpD gene) is produced, which can accept either oxygen or nitrate as the electron acceptor [PMID 340460]. Under anaerobic conditions, a different glycerol-3-P dehydrogenase is preferentially expressed. This tri-heteromeric protein complex, which is encoded by the glpACB operon, channels the electrons from sn-glycerol 3-phosphate to either fumarate or nitrate [PMID 3286606].
